Enzyme classification > EC_3 hydrolases > EC_3.3 hydrolase acting on ether bond
Aegilops tauschii, MapMan bin assignment (PLAZA 5.0)

Identifier: 50.3.3
Parent bin: Enzyme classification > EC_3 hydrolases

Genes assigned to this bin (1):
- AET2Gv21079400
